MapMan bin: Vesicle trafficking > exocytic trafficking
Species: Solanum tuberosum
Database: MapMan bin assignment (PLAZA 5.0)
Identifier: 22.5
Parent bin: Vesicle trafficking
Child terms with annotated genes: Vesicle trafficking > exocytic trafficking > Exocyst complex (31); Vesicle trafficking > exocytic trafficking > exocytosis regulation (6); Vesicle trafficking > exocytic trafficking > secretory vesicle trafficking (4)

Vesicle trafficking > exocytic trafficking > Exocyst complex (31):
LOC102578846, PGSC0003DMG400002839, LOC102596681, PGSC0003DMG400016990, LOC102590396, LOC102600732, PGSC0003DMG400015554, PGSC0003DMG400024108, LOC102595914, LOC102597723, LOC102586747, PGSC0003DMG402015451, LOC102580853, LOC102595286, LOC102582255, LOC102600316, LOC102589150, LOC102584521, PGSC0003DMG400005240, LOC102592555, PGSC0003DMG400010621, LOC102592891, LOC102586391, LOC102588620, LOC102595433,
LOC102606224, LOC102591417, LOC102604690, LOC102585215, LOC102586317, LOC102581054

Vesicle trafficking > exocytic trafficking > exocytosis regulation (6):
LOC102599755, LOC102606256, LOC102580442, LOC102593783, LOC102581069, LOC102604300

Vesicle trafficking > exocytic trafficking > secretory vesicle trafficking (4):
LOC102580575, LOC102598155, LOC102600030, LOC102600353
